Organism: Blastochloris viridis. Proteins placed by automatic annotation (unreviewed entries).

Member: acyl phosphate:glycerol-3-phosphate acyltransferase (EC 2.3.1.275). Genes: plsY (BVIRIDIS_11020, A0A0H5BEP2)
  an acyl phosphate + sn-glycerol 3-phosphate = a 1-acyl-sn-glycero-3-phosphate + phosphate [RHEA:34075]
Member: phosphate acyltransferase (EC 2.3.1.274). Genes: plsX (BVIRIDIS_16230, A0A0P0J7W2)
  a fatty acyl-[ACP] + phosphate = an acyl phosphate + holo-[ACP] [RHEA:42292]

Pathway: phospholipid metabolism (lipid metabolism) in Blastochloris viridis.
